A KEGG organism pathway
Organism: Acinetobacter haemolyticus (Prokaryotes > Bacteria > other Gammaproteobacteria > Acinetobacter)
Derived from the reference map by orthology, which does not show that the pathway is active here.

Genes
  AHTJS_00805: single-stranded-DNA-specific exonuclease RecJ [K07462; EC 3.1.-.-]
  AHTJS_00920: recombinase RecB [K03111]
  AHTJS_00015: DNA replication/repair protein RecF [K03629]
  AHTJS_04915: DNA repair protein RecO [K03584]
  AHTJS_07695: recombination protein RecR [K06187]
  AHTJS_06735: recombinase RecA [K03553]
  AHTJS_13025: DNA polymerase I [K02335; EC 2.7.7.7]
  AHTJS_04675: Holliday junction DNA helicase RuvA [K03550]
  AHTJS_04670: Holliday junction DNA helicase RuvB [K03551; EC 5.6.2.4]
  AHTJS_09065: crossover junction endodeoxyribonuclease RuvC [K01159; EC 3.1.21.10]
  AHTJS_01985: ATP-dependent DNA helicase RecG [K03655; EC 5.6.2.4]
  AHTJS_14685: exonuclease V subunit beta [K03582; EC 3.1.11.5]
  AHTJS_14690: exonuclease V subunit gamma [K03583; EC 3.1.11.5]
  AHTJS_14680: exodeoxyribonuclease V subunit alpha [K03581; EC 3.1.11.5]
  AHTJS_08980: DNA polymerase III subunit alpha [K02337; EC 2.7.7.7]
  AHTJS_00010: DNA polymerase III subunit beta [K02338; EC 2.7.7.7]
  AHTJS_07140: DNA polymerase III subunit gamma/tau [K02343; EC 2.7.7.7]
  AHTJS_13840: DNA polymerase III subunit delta [K02340; EC 2.7.7.7]
  AHTJS_08705: DNA polymerase III subunit delta' [K02341; EC 2.7.7.7]
  AHTJS_10740: DNA polymerase III subunit epsilon [K14159; EC 3.1.26.4, 2.7.7.7]
  AHTJS_15350: DNA polymerase III subunit chi [K02339; EC 2.7.7.7]
  AHTJS_14630: primosomal protein N' [K04066; EC 5.6.2.4]

This pathway is Homologous recombination - Acinetobacter haemolyticus.
KEGG pathway ahl03440
Class: Genetic Information Processing > Replication and repair
